Organism: Pseudonocardia ammonioxydans. Proteins placed by automatic annotation (unreviewed entries).

Member: thymidylate synthase (FAD) (EC 2.1.1.148). Genes: thyX (SAMN05216207_1002256, A0A1I4TES8)
  dUMP + (6R)-5,10-methylene-5,6,7,8-tetrahydrofolate + NADPH + H(+) = dTMP + (6S)-5,6,7,8-tetrahydrofolate + NADP(+) [RHEA:29043]

Pathway: dTTP biosynthesis (pyrimidine metabolism) in Pseudonocardia ammonioxydans.
